Lipoprotein biosynthesis (N-acyl transfer) in Flaviaesturariibacter aridisoli

Class: Protein modification. Proteins placed by automatic annotation (unreviewed entries).

Member: apolipoprotein N-acyltransferase (EC 2.3.1.269). Genes: lnt (E0486_18565, A0A4R4DTG9)
  N-terminal S-1,2-diacyl-sn-glyceryl-L-cysteinyl-[lipoprotein] + a glycerophospholipid = N-acyl-S-1,2-diacyl-sn-glyceryl-L-cysteinyl-[lipoprotein] + a 2-acyl-sn-glycero-3-phospholipid + H(+) [RHEA:48228]
